1,4-dihydroxy-2-naphthoate biosynthesis in Streptomyces jeddahensis

Class: Quinol/quinone metabolism. Proteins placed by automatic annotation (unreviewed entries).

Sub-pathway: 1,4-dihydroxy-2-naphthoate from chorismate
Step 2 of 7: 2-succinyl-5-enolpyruvyl-6-hydroxy-3-cyclohexene-1-carboxylic-acid synthase (EC 2.2.1.9). Genes: menD (STSP_27160, A0A177HV36)
  isochorismate + 2-oxoglutarate + H(+) = 5-enolpyruvoyl-6-hydroxy-2-succinyl-cyclohex-3-ene-1-carboxylate + CO2 [RHEA:25593]
Step 4 of 7: o-succinylbenzoate synthase (EC 4.2.1.113). Genes: ykfB (STSP_27150, A0A177HTZ8)
  (1R,6R)-6-hydroxy-2-succinyl-cyclohexa-2,4-diene-1-carboxylate = 2-succinylbenzoate + H2O [RHEA:10196]
Step 6 of 7: 1,4-dihydroxy-2-naphthoyl-CoA synthase (EC 4.1.3.36). Genes: menB_1 (STSP_27170, A0A177HTT5)
  2-succinylbenzoyl-CoA + H(+) = 1,4-dihydroxy-2-naphthoyl-CoA + H2O [RHEA:26562]
